Organism: Aspergillus pseudonomiae. Proteins placed by automatic annotation (unreviewed entries).

Sub-pathway: acetoacetate from (S)-3-hydroxy-3-methylglutaryl-CoA
Step 1 of 1: hydroxymethylglutaryl-CoA lyase (EC 4.1.3.4). Genes: BDV37DRAFT_267377 (A0A5N7CSY0), BDV37DRAFT_107560 (A0A5N7DEC5), BDV37DRAFT_270158 (A0A5N7DJG5)
  (3S)-3-hydroxy-3-methylglutaryl-CoA = acetoacetate + acetyl-CoA [RHEA:24404]

Pathway: (S)-3-hydroxy-3-methylglutaryl-CoA degradation (metabolic intermediate metabolism) in Aspergillus pseudonomiae.
